A KEGG organism pathway
Organism: Strix uralensis (Ural owl) (Eukaryotes > Animals > Birds > Strigiformes)
Derived from the reference map by orthology, which does not show that the pathway is active here.
Only part of this genome's gene assignments is listed here.

Interactions and regulation (reference wiring, genes placed by orthology)
- VEGFA activates KDR.
- KDR activates PLCG1/PLCG2/141952100 [PLCG1], SHC2, PTK2, PXN, CDC42, PIK3CB group (PIK3CB, PIK3CA, PIK3CD, PIK3R2, PIK3R1, PIK3R3) and SRC.
- PLCG1/PLCG2/141952100 [PLCG1] activates PPP3CC group (PPP3CC, PPP3CA, PPP3CB, PPP3R1), PLA2G4F/PLA2G4A and NOS3 via Calcium cation.
- PLCG1/PLCG2/141952100 [PLCG1] activates PRKCA/PRKCB via Diacylglycerol.
- PRKCA/PRKCB activates RAF1.
- PRKCA/PRKCB activates SPHK1 by phosphorylation.
- SPHK1 acts indirectly on HRAS/KRAS/NRAS.
- HRAS/KRAS/NRAS activates RAF1.
- RAF1 activates MAP2K1/MAP2K2 by phosphorylation.
- MAP2K1/MAP2K2 activates MAPK1 by phosphorylation.
- MAPK1 activates PLA2G4F/PLA2G4A.
- PPP3CC group activates NFATC2 by dephosphorylation.
- NFATC2 induces expression of PTGS2.
- SRC activates PIK3CB group.
- PIK3CB group activates RAC1/RAC2/RAC3 and AKT2/AKT3/AKT1 via Phosphatidylinositol-3,4,5-trisphosphate.
- AKT2/AKT3/AKT1 activates NOS3 by phosphorylation.
- AKT2/AKT3/AKT1 inhibits CASP9 by phosphorylation.
- CDC42 activates MAPK12 group (MAPK12, MAPK11, MAPK13, MAPK14).
- MAPK12 group activates MAPKAPK2/MAPKAPK3 by phosphorylation.
- MAPKAPK2/MAPKAPK3 activates HSPB1 by phosphorylation.

Genes
- PIK3CB (141947072): phosphatidylinositol-4,5-bisphosphate 3-kinase catalytic subunit alpha/beta/delta [K00922; EC 2.7.1.153]
- PIK3CA (141947428): phosphatidylinositol-4,5-bisphosphate 3-kinase catalytic subunit alpha/beta/delta [K00922; EC 2.7.1.153]
- PIK3CD (141954059): phosphatidylinositol-4,5-bisphosphate 3-kinase catalytic subunit alpha/beta/delta [K00922; EC 2.7.1.153]
- PLCG1 (141951650): phosphatidylinositol phospholipase C, gamma-1 [K01116; EC 3.1.4.11]
- 141952100: phosphatidylinositol phospholipase C, gamma-1 [K01116; EC 3.1.4.11]
- PIK3R2 (141935220): phosphoinositide-3-kinase regulatory subunit alpha/beta/delta [K02649]
- PIK3R1 (141938363): phosphoinositide-3-kinase regulatory subunit alpha/beta/delta [K02649]
- PIK3R3 (141946419): phosphoinositide-3-kinase regulatory subunit alpha/beta/delta [K02649]
- PRKCA (141952176): classical protein kinase C alpha type [K02677; EC 2.7.11.13]
- HRAS (141950234): GTPase HRas [K02833]
- PPP3CC (141935651): serine/threonine-protein phosphatase 2B catalytic subunit [K04348; EC 3.1.3.16]
- PPP3CA (141942817): serine/threonine-protein phosphatase 2B catalytic subunit [K04348; EC 3.1.3.16]
- PPP3CB (141945884): serine/threonine-protein phosphatase 2B catalytic subunit [K04348; EC 3.1.3.16]
- RAF1 (141947955): RAF proto-oncogene serine/threonine-protein kinase [K04366; EC 2.7.11.1]
- MAP2K1 (141948127): mitogen-activated protein kinase kinase 1 [K04368; EC 2.7.12.2]
- MAP2K2 (141935466): mitogen-activated protein kinase kinase 2 [K04369; EC 2.7.12.2]
- MAPK1 (141951439): mitogen-activated protein kinase 1/3 [K04371; EC 2.7.11.24]
- RAC1 (141950930): Ras-related C3 botulinum toxin substrate 1 [K04392]
- CDC42 (141953980): cell division control protein 42 [K04393]
- CASP9 (141953938): caspase 9 [K04399; EC 3.4.22.62]
- MAPK12 (141944077): p38 MAP kinase [K04441; EC 2.7.11.24]
- MAPK11 (141944079): p38 MAP kinase [K04441; EC 2.7.11.24]
- MAPK13 (141954210): p38 MAP kinase [K04441; EC 2.7.11.24]
- MAPK14 (141954211): p38 MAP kinase [K04441; EC 2.7.11.24]
- MAPKAPK2 (141954240): mitogen-activated protein kinase-activated protein kinase 2 [K04443; EC 2.7.11.1]
- MAPKAPK3 (141947898): mitogen-activated protein kinase-activated protein kinase 3 [K04444; EC 2.7.11.1]
- HSPB1 (141952821): heat shock protein beta-1 [K04455]
- AKT2 (141935972): RAC serine/threonine-protein kinase [K04456; EC 2.7.11.1]
- AKT3 (141941098): RAC serine/threonine-protein kinase [K04456; EC 2.7.11.1]
- AKT1 (141943503): RAC serine/threonine-protein kinase [K04456; EC 2.7.11.1]
- SPHK1 (141952258): sphingosine kinase [K04718; EC 2.7.1.91]
- KDR (141942604): kinase insert domain protein receptor [K05098; EC 2.7.10.1]
- VEGFA (141941164): vascular endothelial growth factor A [K05448]
- SRC (141951900): tyrosine-protein kinase Src [K05704; EC 2.7.10.2]
- PTK2 (141951925): focal adhesion kinase 1 [K05725; EC 2.7.10.2]
- PXN (141951219): paxillin [K05760]
- PLCG2 (141948618): phosphatidylinositol phospholipase C, gamma-2 [K05859; EC 3.1.4.11]
- PPP3R1 (141941507): serine/threonine-protein phosphatase 2B regulatory subunit [K06268]
- KRAS (141944589): GTPase KRas [K07827]
- NRAS (141954378): GTPase NRas [K07828]
- RAC2 (141944537): Ras-related C3 botulinum toxin substrate 2 [K07860]
- RAC3 (141952366): Ras-related C3 botulinum toxin substrate 3 [K07861]
- PTGS2 (141946881): prostaglandin-endoperoxide synthase 2 [K11987; EC 1.14.99.1]
- NOS3 (141935888): nitric-oxide synthase, endothelial [K13242; EC 1.14.13.39]
- PLA2G4F (141943145): cytosolic phospholipase A2 zeta isoform X1 [K16342; EC 3.1.1.4]
- PLA2G4A (141946776): cytosolic phospholipase A2 [K16342; EC 3.1.1.4]
- NFATC2 (141951676): nuclear factor of activated T-cells, cytoplasmic 2 [K17332]
- SHC2 (141935394): SHC-transforming protein 2 [K17447]
- PRKCB (141950709): classical protein kinase C beta type [K19662; EC 2.7.11.13]

Name of this pathway: VEGF signaling pathway - Strix uralensis (Ural owl)
KEGG pathway sura04370
Class: Environmental Information Processing > Signal transduction

There is now much evidence that VEGFR-2 is the major mediator of VEGF-driven responses in endothelial cells and it is considered to be a crucial signal transducer in both physiologic and pathologic angiogenesis. The binding of VEGF to VEGFR-2 leads to a cascade of different signaling pathways, resulting in the up-regulation of genes involved in mediating the proliferation and migration of endothelial cells and promoting their survival and vascular permeability. For example, the binding of VEGF to VEGFR-2 leads to dimerization of the receptor, followed by intracellular activation of the PLCgamma;PKC-Raf kinase-MEK-mitogen-activated protein kinase (MAPK) pathway and subsequent initiation of DNA synthesis and cell growth, whereas activation of the phosphatidylinositol 3' -kinase (PI3K)-Akt pathway leads to increased endothelial-cell survival. Activation of PI3K, FAK, and p38 MAPK is implicated in cell migration signaling.
